One subsystem of EMBL GEMs Nevskia soli DSM 19509, a genome-scale metabolic model of Nevskia soli DSM 19509: 12 reactions and 14 genes.
The model file names no subsystems; reactions are grouped by the subsystem or pathway that their identifiers have in BiGG, VMH, KEGG or MetaCyc, so a group may be only a fragment of its pathway.

reaction | equation | compartment | EC | gene rule | PMID
Glucose 6-phosphate dehydrogenase | D-Glucose 6-phosphate + NADP+ ⇌ 6-phospho-D-glucono-1,5-lactone + H+ + NADPH | cytosol | 1.1.1.49 | WP_029920019.1 or WP_029921867.1 | -
6-phosphogluconolactonase | 6-phospho-D-glucono-1,5-lactone + H2O → 6-Phospho-D-gluconate + H+ | cytosol | 3.1.1.31 | WP_029921868.1 | -
6-phosphogluconate dehydratase | 6-Phospho-D-gluconate → 2-Dehydro-3-deoxy-D-gluconate 6-phosphate + H2O | cytosol | 4.2.1.12 | WP_029921416.1 or WP_029921866.1 | -
2-dehydro-3-deoxy-phosphogluconate aldolase | 2-Dehydro-3-deoxy-D-gluconate 6-phosphate → Glyceraldehyde 3-phosphate + Pyruvate | cytosol | 4.1.2.55 | WP_029921865.1 | -
Transaldolase | Glyceraldehyde 3-phosphate + Sedoheptulose 7-phosphate ⇌ D-Erythrose 4-phosphate + D-Fructose 6-phosphate | cytosol | 2.2.1.2 | WP_029920021.1 | -
Transketolase | D-Erythrose 4-phosphate + D-Xylulose 5-phosphate ⇌ D-Fructose 6-phosphate + Glyceraldehyde 3-phosphate | cytosol | 2.2.1.1 | WP_029920023.1 or WP_029921846.1 | -
Transketolase | Alpha-D-Ribose 5-phosphate + D-Xylulose 5-phosphate ⇌ Glyceraldehyde 3-phosphate + Sedoheptulose 7-phosphate | cytosol | 2.2.1.1 | WP_029920023.1 or WP_029921846.1 | -
Phosphogluconate dehydrogenase | 6-Phospho-D-gluconate + NADP+ → CO2 + NADPH + D-Ribulose 5-phosphate | cytosol | 1.1.1.44 | WP_084182902.1 | -
Ribulose 5-phosphate 3-epimerase | D-Ribulose 5-phosphate ⇌ D-Xylulose 5-phosphate | cytosol | 5.1.3.1 | WP_029921365.1 or WP_029921562.1 | -
Ribose-5-phosphate isomerase | Alpha-D-Ribose 5-phosphate ⇌ D-Ribulose 5-phosphate | cytosol | 5.3.1.6 | WP_029921806.1 | -
Glucose 6 phosphate isomerase | D-Glucose 6-phosphate ⇌ Beta D glucose 6 phosphate | cytosol | 5.3.1.9 | WP_029918821.1 | -
Beta-D-Glucose-6-phosphate NADP+ 1-oxoreductase | NADP+ + Beta D glucose 6 phosphate → 6-phospho-D-glucono-1,5-lactone + H+ + NADPH | cytosol | 1.1.1.49 | WP_029921867.1 | -

Subsystem: Pentose phosphate pathway